# LOC_Os01g07120 targets (part 1 of 2)

Organism: Oryza sativa Japonica Group
Source: PlantRegMap
Method: promoter motif matches that lie in conserved elements or pass the FunTFBS conservation filter

Targets with a functional binding site (FunTFBS) (1107):
ChrSy.fgenesh.gene.74 LOC_Os01g01580 LOC_Os01g01930 LOC_Os01g02980 LOC_Os01g03160 LOC_Os01g03380 LOC_Os01g03900 LOC_Os01g04130 LOC_Os01g04600 LOC_Os01g04790 LOC_Os01g05450 LOC_Os01g09670 LOC_Os01g09720 LOC_Os01g09760 LOC_Os01g10180 LOC_Os01g10230 LOC_Os01g10480 LOC_Os01g10780 LOC_Os01g10790 LOC_Os01g12220 LOC_Os01g12460 LOC_Os01g12464 LOC_Os01g12500 LOC_Os01g12610 LOC_Os01g12890
LOC_Os01g13180 LOC_Os01g13590 LOC_Os01g13880 LOC_Os01g13960 LOC_Os01g14000 LOC_Os01g14110 LOC_Os01g14340 LOC_Os01g14750 LOC_Os01g14932 LOC_Os01g14940 LOC_Os01g15300 LOC_Os01g16110 LOC_Os01g16310 LOC_Os01g18270 LOC_Os01g18680 LOC_Os01g18730 LOC_Os01g20190 LOC_Os01g21585 LOC_Os01g22720 LOC_Os01g25240 LOC_Os01g25560 LOC_Os01g27710 LOC_Os01g29000 LOC_Os01g29150 LOC_Os01g29690
LOC_Os01g31124 LOC_Os01g31590 LOC_Os01g31780 LOC_Os01g32560 LOC_Os01g32980 LOC_Os01g34360 LOC_Os01g34520 LOC_Os01g34900 LOC_Os01g36720 LOC_Os01g37220 LOC_Os01g38730 LOC_Os01g39150 LOC_Os01g40690 LOC_Os01g40820 LOC_Os01g40830 LOC_Os01g41410 LOC_Os01g41500 LOC_Os01g41870 LOC_Os01g42630 LOC_Os01g42950 LOC_Os01g43170 LOC_Os01g43440 LOC_Os01g44394 LOC_Os01g45120 LOC_Os01g45390
LOC_Os01g45850 LOC_Os01g45990 LOC_Os01g46650 LOC_Os01g49180 LOC_Os01g49940 LOC_Os01g50120 LOC_Os01g50670 LOC_Os01g50730 LOC_Os01g50880 LOC_Os01g51270 LOC_Os01g52390 LOC_Os01g52780 LOC_Os01g53100 LOC_Os01g53630 LOC_Os01g53820 LOC_Os01g54380 LOC_Os01g54390 LOC_Os01g54610 LOC_Os01g54800 LOC_Os01g55730 LOC_Os01g55740 LOC_Os01g56120 LOC_Os01g56720 LOC_Os01g57370 LOC_Os01g58350
LOC_Os01g58390 LOC_Os01g58470 LOC_Os01g58550 LOC_Os01g58770 LOC_Os01g58780 LOC_Os01g59150 LOC_Os01g59520 LOC_Os01g59930 LOC_Os01g59990 LOC_Os01g60480 LOC_Os01g60660 LOC_Os01g60790 LOC_Os01g61335 LOC_Os01g61690 LOC_Os01g61814 LOC_Os01g64590 LOC_Os01g64900 LOC_Os01g64920 LOC_Os01g65260 LOC_Os01g65340 LOC_Os01g66020 LOC_Os01g66400 LOC_Os01g67500 LOC_Os01g68450 LOC_Os01g68810
LOC_Os01g69090 LOC_Os01g69900 LOC_Os01g70080 LOC_Os01g70190 LOC_Os01g70260 LOC_Os01g71200 LOC_Os01g71220 LOC_Os01g71660 LOC_Os01g72205 LOC_Os01g72210 LOC_Os01g72660 LOC_Os01g72930 LOC_Os01g72980 LOC_Os01g73110 LOC_Os01g73420 LOC_Os01g73790 LOC_Os01g74460 LOC_Os01g74500 LOC_Os01g74520 LOC_Os02g01410 LOC_Os02g01720 LOC_Os02g01740 LOC_Os02g01920 LOC_Os02g02850 LOC_Os02g03540
LOC_Os02g03590 LOC_Os02g03810 LOC_Os02g03820 LOC_Os02g03930 LOC_Os02g04490 LOC_Os02g05090 LOC_Os02g05780 LOC_Os02g06330 LOC_Os02g06830 LOC_Os02g07520 LOC_Os02g08060 LOC_Os02g08120 LOC_Os02g08200 LOC_Os02g09359 LOC_Os02g09810 LOC_Os02g10240 LOC_Os02g12580 LOC_Os02g12950 LOC_Os02g13320 LOC_Os02g13910 LOC_Os02g14310 LOC_Os02g14730 LOC_Os02g14929 LOC_Os02g15130 LOC_Os02g15360
LOC_Os02g15370 LOC_Os02g15610 LOC_Os02g17580 LOC_Os02g18420 LOC_Os02g18490 LOC_Os02g19040 LOC_Os02g20870 LOC_Os02g20880 LOC_Os02g21050 LOC_Os02g21580 LOC_Os02g21680 LOC_Os02g22540 LOC_Os02g22690 LOC_Os02g22700 LOC_Os02g24000 LOC_Os02g24980 LOC_Os02g25020 LOC_Os02g25440 LOC_Os02g26140 LOC_Os02g26780 LOC_Os02g27450 LOC_Os02g27910 LOC_Os02g28030 LOC_Os02g28100 LOC_Os02g28860
LOC_Os02g29480 LOC_Os02g30730 LOC_Os02g31140 LOC_Os02g31190 LOC_Os02g32615 LOC_Os02g32630 LOC_Os02g33980 LOC_Os02g34210 LOC_Os02g34950 LOC_Os02g34960 LOC_Os02g35910 LOC_Os02g35950 LOC_Os02g36990 LOC_Os02g37760 LOC_Os02g38140 LOC_Os02g41850 LOC_Os02g41940 LOC_Os02g41980 LOC_Os02g43310 LOC_Os02g43510 LOC_Os02g43519 LOC_Os02g43950 LOC_Os02g44690 LOC_Os02g44770 LOC_Os02g45580
LOC_Os02g45600 LOC_Os02g46710 LOC_Os02g46956 LOC_Os02g47140 LOC_Os02g47930 LOC_Os02g49080 LOC_Os02g49130 LOC_Os02g49680 LOC_Os02g49780 LOC_Os02g50040 LOC_Os02g50830 LOC_Os02g51410 LOC_Os02g51830 LOC_Os02g51840 LOC_Os02g53260 LOC_Os02g53340 LOC_Os02g54200 LOC_Os02g54290 LOC_Os02g54410 LOC_Os02g54440 LOC_Os02g54720 LOC_Os02g55120 LOC_Os02g55150 LOC_Os02g55610 LOC_Os02g55770
LOC_Os02g56190 LOC_Os02g56565 LOC_Os02g56600 LOC_Os02g56980 LOC_Os02g56990 LOC_Os02g57290 LOC_Os02g57330 LOC_Os02g57670 LOC_Os02g58500 LOC_Os02g58510 LOC_Os02g58630 LOC_Os03g01222 LOC_Os03g01910 LOC_Os03g01970 LOC_Os03g02420 LOC_Os03g02980 LOC_Os03g03110 LOC_Os03g03470 LOC_Os03g04070 LOC_Os03g04230 LOC_Os03g04390 LOC_Os03g04520 LOC_Os03g05020 LOC_Os03g06160 LOC_Os03g06360
LOC_Os03g06870 LOC_Os03g06960 LOC_Os03g06980 LOC_Os03g07170 LOC_Os03g07260 LOC_Os03g07270 LOC_Os03g07800 LOC_Os03g07840 LOC_Os03g07850 LOC_Os03g08030 LOC_Os03g08360 LOC_Os03g08630 LOC_Os03g09830 LOC_Os03g10230 LOC_Os03g10960 LOC_Os03g11130 LOC_Os03g11270 LOC_Os03g11280 LOC_Os03g11600 LOC_Os03g12750 LOC_Os03g12790 LOC_Os03g12960 LOC_Os03g13190 LOC_Os03g13960 LOC_Os03g14770
LOC_Os03g15010 LOC_Os03g15120 LOC_Os03g16440 LOC_Os03g16600 LOC_Os03g16660 LOC_Os03g16730 LOC_Os03g16850 LOC_Os03g16870 LOC_Os03g16874 LOC_Os03g17110 LOC_Os03g17780 LOC_Os03g18220 LOC_Os03g18510 LOC_Os03g18840 LOC_Os03g19000 LOC_Os03g21070 LOC_Os03g21310 LOC_Os03g22180 LOC_Os03g22330 LOC_Os03g22610 LOC_Os03g22860 LOC_Os03g22880 LOC_Os03g24170 LOC_Os03g24180 LOC_Os03g24300
LOC_Os03g24890 LOC_Os03g24950 LOC_Os03g25850 LOC_Os03g26120 LOC_Os03g26229 LOC_Os03g26760 LOC_Os03g26800 LOC_Os03g27260 LOC_Os03g27280 LOC_Os03g27360 LOC_Os03g27880 LOC_Os03g29740 LOC_Os03g29830 LOC_Os03g30400 LOC_Os03g30680 LOC_Os03g30690 LOC_Os03g32580 LOC_Os03g34040 LOC_Os03g35720 LOC_Os03g36300 LOC_Os03g36310 LOC_Os03g37030 LOC_Os03g37460 LOC_Os03g38980 LOC_Os03g38990
LOC_Os03g39700 LOC_Os03g40300 LOC_Os03g40780 LOC_Os03g41624 LOC_Os03g41932 LOC_Os03g42900 LOC_Os03g43900 LOC_Os03g44780 LOC_Os03g45800 LOC_Os03g46610 LOC_Os03g47252 LOC_Os03g48370 LOC_Os03g48380 LOC_Os03g48980 LOC_Os03g49570 LOC_Os03g50010 LOC_Os03g50364 LOC_Os03g50380 LOC_Os03g50860 LOC_Os03g51040 LOC_Os03g51670 LOC_Os03g51900 LOC_Os03g52280 LOC_Os03g52400 LOC_Os03g52780
LOC_Os03g52794 LOC_Os03g53090 LOC_Os03g53280 LOC_Os03g53430 LOC_Os03g53720 LOC_Os03g54190 LOC_Os03g54230 LOC_Os03g54860 LOC_Os03g54930 LOC_Os03g55014 LOC_Os03g55760 LOC_Os03g56241 LOC_Os03g56620 LOC_Os03g56830 LOC_Os03g57060 LOC_Os03g57130 LOC_Os03g57145 LOC_Os03g58430 LOC_Os03g58640 LOC_Os03g58810 LOC_Os03g59550 LOC_Os03g60240 LOC_Os03g60530 LOC_Os03g61330 LOC_Os03g61890
LOC_Os03g61970 LOC_Os03g62490 LOC_Os03g64350 LOC_Os04g08320 LOC_Os04g08792 LOC_Os04g09330 LOC_Os04g09654 LOC_Os04g11470 LOC_Os04g11660 LOC_Os04g12790 LOC_Os04g15780 LOC_Os04g16190 LOC_Os04g18790 LOC_Os04g20360 LOC_Os04g20590 LOC_Os04g20690 LOC_Os04g22140 LOC_Os04g22330 LOC_Os04g22360 LOC_Os04g22420 LOC_Os04g22430 LOC_Os04g23210 LOC_Os04g23710 LOC_Os04g24520 LOC_Os04g24950
LOC_Os04g25080 LOC_Os04g25180 LOC_Os04g25480 LOC_Os04g26090 LOC_Os04g28060 LOC_Os04g28330 LOC_Os04g29010 LOC_Os04g29050 LOC_Os04g29060 LOC_Os04g29380 LOC_Os04g30430 LOC_Os04g31270 LOC_Os04g32150 LOC_Os04g32760 LOC_Os04g33120 LOC_Os04g33300 LOC_Os04g33710 LOC_Os04g33720 LOC_Os04g33840 LOC_Os04g34100 LOC_Os04g34930 LOC_Os04g35305 LOC_Os04g38980 LOC_Os04g39160 LOC_Os04g39220
LOC_Os04g40040 LOC_Os04g40130 LOC_Os04g40380 LOC_Os04g40740 LOC_Os04g42010 LOC_Os04g42200 LOC_Os04g42990 LOC_Os04g44270 LOC_Os04g45360 LOC_Os04g45600 LOC_Os04g45650 LOC_Os04g45910 LOC_Os04g47010 LOC_Os04g47140 LOC_Os04g47950 LOC_Os04g48720 LOC_Os04g49920 LOC_Os04g50188 LOC_Os04g50720 LOC_Os04g50990 LOC_Os04g51009 LOC_Os04g51320 LOC_Os04g52164 LOC_Os04g52240 LOC_Os04g52340
LOC_Os04g52650 LOC_Os04g52790 LOC_Os04g53830 LOC_Os04g56020 LOC_Os04g56350 LOC_Os04g56640 LOC_Os04g56646 LOC_Os04g56810 LOC_Os04g57140 LOC_Os04g57750 LOC_Os04g57970 LOC_Os04g58340 LOC_Os04g58350 LOC_Os04g58380 LOC_Os04g58450 LOC_Os04g58780 LOC_Os04g59360 LOC_Os04g59400 LOC_Os05g01310 LOC_Os05g01680 LOC_Os05g01860 LOC_Os05g02050 LOC_Os05g02070 LOC_Os05g02230 LOC_Os05g02400
LOC_Os05g02410 LOC_Os05g02560 LOC_Os05g03060 LOC_Os05g03510 LOC_Os05g04180 LOC_Os05g04220 LOC_Os05g04720 LOC_Os05g04810 LOC_Os05g04830 LOC_Os05g05320 LOC_Os05g05520 LOC_Os05g05720 LOC_Os05g05730 LOC_Os05g05810 LOC_Os05g06250 LOC_Os05g06290 LOC_Os05g07050 LOC_Os05g10360 LOC_Os05g11360 LOC_Os05g12460 LOC_Os05g14120 LOC_Os05g14310 LOC_Os05g14810 LOC_Os05g14840 LOC_Os05g14990
LOC_Os05g15100 LOC_Os05g15400 LOC_Os05g15600 LOC_Os05g20129 LOC_Os05g20470 LOC_Os05g20810 LOC_Os05g20820 LOC_Os05g20960 LOC_Os05g22370 LOC_Os05g23398 LOC_Os05g23450 LOC_Os05g23460 LOC_Os05g24260 LOC_Os05g28300 LOC_Os05g28320 LOC_Os05g28330 LOC_Os05g28960 LOC_Os05g30890 LOC_Os05g31420 LOC_Os05g32220 LOC_Os05g32730 LOC_Os05g33010 LOC_Os05g33514 LOC_Os05g34190 LOC_Os05g34530
LOC_Os05g34610 LOC_Os05g34770 LOC_Os05g34810 LOC_Os05g35870 LOC_Os05g35900 LOC_Os05g36030 LOC_Os05g37090 LOC_Os05g37490 LOC_Os05g39260 LOC_Os05g40490 LOC_Os05g41000 LOC_Os05g41440 LOC_Os05g41570 LOC_Os05g41710 LOC_Os05g43374 LOC_Os05g44330 LOC_Os05g44950 LOC_Os05g45350 LOC_Os05g46040 LOC_Os05g46550 LOC_Os05g46570 LOC_Os05g47510 LOC_Os05g47890 LOC_Os05g48410 LOC_Os05g48670
LOC_Os05g50650 LOC_Os05g50654 LOC_Os05g51830 LOC_Os06g01810 LOC_Os06g01830 LOC_Os06g01960 LOC_Os06g02160 LOC_Os06g02560 LOC_Os06g03590 LOC_Os06g04010 LOC_Os06g04490 LOC_Os06g04660 LOC_Os06g04830 LOC_Os06g05180 LOC_Os06g05190 LOC_Os06g06410 LOC_Os06g06420 LOC_Os06g06870 LOC_Os06g06900 LOC_Os06g07270 LOC_Os06g07474 LOC_Os06g07540 LOC_Os06g07580 LOC_Os06g07710 LOC_Os06g07860
LOC_Os06g07896 LOC_Os06g07960 LOC_Os06g08510 LOC_Os06g08740 LOC_Os06g09630 LOC_Os06g09930 LOC_Os06g09950 LOC_Os06g10440 LOC_Os06g10600 LOC_Os06g12000 LOC_Os06g12780 LOC_Os06g12950 LOC_Os06g13250 LOC_Os06g14180 LOC_Os06g16290 LOC_Os06g17050 LOC_Os06g17130 LOC_Os06g17140 LOC_Os06g18920 LOC_Os06g19030 LOC_Os06g20050 LOC_Os06g22200 LOC_Os06g22520 LOC_Os06g22530 LOC_Os06g23770
LOC_Os06g24160 LOC_Os06g24460 LOC_Os06g25420 LOC_Os06g25940 LOC_Os06g30030 LOC_Os06g30240 LOC_Os06g30330 LOC_Os06g31210 LOC_Os06g31250 LOC_Os06g33210 LOC_Os06g33310 LOC_Os06g34070 LOC_Os06g34320 LOC_Os06g35900 LOC_Os06g36210 LOC_Os06g39000 LOC_Os06g39520 LOC_Os06g39550 LOC_Os06g39906 LOC_Os06g40360 LOC_Os06g40600 LOC_Os06g40990 LOC_Os06g41750 LOC_Os06g42310 LOC_Os06g42710
LOC_Os06g42824 LOC_Os06g43120 LOC_Os06g43250 LOC_Os06g44210 LOC_Os06g44760 LOC_Os06g44940 LOC_Os06g45220 LOC_Os06g45360 LOC_Os06g45570 LOC_Os06g47100 LOC_Os06g47830 LOC_Os06g47834 LOC_Os06g47850 LOC_Os06g48040 LOC_Os06g48510 LOC_Os06g48720 LOC_Os06g48780 LOC_Os06g49490 LOC_Os06g49520 LOC_Os06g50630 LOC_Os06g50780 LOC_Os07g01130 LOC_Os07g01260 LOC_Os07g02390 LOC_Os07g02400
LOC_Os07g03240 LOC_Os07g04240 LOC_Os07g04750 LOC_Os07g05160 LOC_Os07g05920 LOC_Os07g06199 LOC_Os07g06315 LOC_Os07g06610 LOC_Os07g08030 LOC_Os07g08410 LOC_Os07g08530 LOC_Os07g09200 LOC_Os07g09580 LOC_Os07g09670 LOC_Os07g09710 LOC_Os07g10180 LOC_Os07g10370 LOC_Os07g10380 LOC_Os07g10660 LOC_Os07g10720 LOC_Os07g11020 LOC_Os07g12590 LOC_Os07g13319 LOC_Os07g14620 LOC_Os07g14630
LOC_Os07g14750 LOC_Os07g15190 LOC_Os07g16120 LOC_Os07g16210 LOC_Os07g16330 LOC_Os07g17490 LOC_Os07g18130 LOC_Os07g18140 LOC_Os07g19390 LOC_Os07g22024 LOC_Os07g23560 LOC_Os07g25770 LOC_Os07g28290 LOC_Os07g28360 LOC_Os07g28940 LOC_Os07g29580 LOC_Os07g31410 LOC_Os07g32530 LOC_Os07g32550 LOC_Os07g32890 LOC_Os07g32950 LOC_Os07g33050 LOC_Os07g33220 LOC_Os07g33570 LOC_Os07g33954
LOC_Os07g34360 LOC_Os07g36290 LOC_Os07g36400 LOC_Os07g36890 LOC_Os07g37700 LOC_Os07g37790 LOC_Os07g37970 LOC_Os07g38630 LOC_Os07g39110 LOC_Os07g39530 LOC_Os07g39660 LOC_Os07g40510 LOC_Os07g41360 LOC_Os07g41420 LOC_Os07g42560 LOC_Os07g42670 LOC_Os07g42960 LOC_Os07g43604 LOC_Os07g44630 LOC_Os07g45290 LOC_Os07g45300 LOC_Os07g45490 LOC_Os07g46300 LOC_Os07g46420 LOC_Os07g46450
LOC_Os07g46580 LOC_Os07g47050 LOC_Os07g47790 LOC_Os07g48330 LOC_Os07g48610 LOC_Os07g49150 LOC_Os07g49220 LOC_Os07g49230 LOC_Os07g49420 LOC_Os07g49430 LOC_Os08g01630 LOC_Os08g02150 LOC_Os08g02340 LOC_Os08g02904 LOC_Os08g03579 LOC_Os08g03760 LOC_Os08g03990 LOC_Os08g05280 LOC_Os08g05460 LOC_Os08g05810 LOC_Os08g05950 LOC_Os08g06070 LOC_Os08g06130 LOC_Os08g06220 LOC_Os08g06410
LOC_Os08g06620 LOC_Os08g06810 LOC_Os08g07830 LOC_Os08g09900 LOC_Os08g10400 LOC_Os08g10570 LOC_Os08g11170 LOC_Os08g12840 LOC_Os08g13060 LOC_Os08g13360 LOC_Os08g13690 LOC_Os08g14130 LOC_Os08g15600 LOC_Os08g16840 LOC_Os08g19170 LOC_Os08g19310 LOC_Os08g19850 LOC_Os08g19930 LOC_Os08g20720 LOC_Os08g22400 LOC_Os08g22840 LOC_Os08g23420 LOC_Os08g23730 LOC_Os08g25470 LOC_Os08g25780
LOC_Os08g26860 LOC_Os08g27940 LOC_Os08g28300 LOC_Os08g28980 LOC_Os08g30240 LOC_Os08g30560 LOC_Os08g30830 LOC_Os08g31080 LOC_Os08g31180 LOC_Os08g31210 LOC_Os08g31510 LOC_Os08g31550 LOC_Os08g31649 LOC_Os08g32050 LOC_Os08g32260 LOC_Os08g32730 LOC_Os08g33370 LOC_Os08g33750 LOC_Os08g33880 LOC_Os08g35640 LOC_Os08g37310 LOC_Os08g37820 LOC_Os08g38300 LOC_Os08g39060 LOC_Os08g39480
LOC_Os08g39510 LOC_Os08g40820 LOC_Os08g41320 LOC_Os08g41420 LOC_Os08g41910 LOC_Os08g42380 LOC_Os08g42390 LOC_Os08g42560 LOC_Os08g42910 LOC_Os08g42920 LOC_Os08g43690 LOC_Os08g44015 LOC_Os08g44420 LOC_Os08g44480 LOC_Os09g01680 LOC_Os09g02070 LOC_Os09g02330 LOC_Os09g02470 LOC_Os09g02640 LOC_Os09g03850 LOC_Os09g04480 LOC_Os09g06540 LOC_Os09g07040 LOC_Os09g08330 LOC_Os09g09380
LOC_Os09g09820 LOC_Os09g09960 LOC_Os09g10250 LOC_Os09g11800 LOC_Os09g12540 LOC_Os09g12620 LOC_Os09g12920 LOC_Os09g14740 LOC_Os09g14880 LOC_Os09g17200 LOC_Os09g18010 LOC_Os09g19640 LOC_Os09g20560 LOC_Os09g20570 LOC_Os09g20600 LOC_Os09g20660 LOC_Os09g20840 LOC_Os09g21450 LOC_Os09g21780 LOC_Os09g22030 LOC_Os09g23170 LOC_Os09g24320 LOC_Os09g26190 LOC_Os09g26740 LOC_Os09g26780
LOC_Os09g28550 LOC_Os09g29150 LOC_Os09g29350 LOC_Os09g29370 LOC_Os09g31290 LOC_Os09g31458 LOC_Os09g32169 LOC_Os09g33540 LOC_Os09g33790 LOC_Os09g34130 LOC_Os09g34910 LOC_Os09g35970 LOC_Os09g36420 LOC_Os09g36510 LOC_Os09g36530 LOC_Os09g36550 LOC_Os09g36619 LOC_Os09g36970 LOC_Os09g37006 LOC_Os09g38060 LOC_Os09g38600 LOC_Os09g39590 LOC_Os09g39594 LOC_Os09g39700 LOC_Os09g39790
LOC_Os10g01060 LOC_Os10g01540 LOC_Os10g02830 LOC_Os10g02980 LOC_Os10g03530 LOC_Os10g05800 LOC_Os10g06560 LOC_Os10g07270 LOC_Os10g08080 LOC_Os10g10140 LOC_Os10g10175 LOC_Os10g10310 LOC_Os10g10350 LOC_Os10g13870 LOC_Os10g14070 LOC_Os10g14160 LOC_Os10g15390 LOC_Os10g17400 LOC_Os10g20720 LOC_Os10g23100 LOC_Os10g25220 LOC_Os10g25260 LOC_Os10g25487 LOC_Os10g26630 LOC_Os10g26730
LOC_Os10g27060 LOC_Os10g27180 LOC_Os10g27190 LOC_Os10g27450 LOC_Os10g28094 LOC_Os10g28280 LOC_Os10g28580 LOC_Os10g28760 LOC_Os10g28950 LOC_Os10g29640 LOC_Os10g30270 LOC_Os10g30960 LOC_Os10g32348 LOC_Os10g32540 LOC_Os10g33980 LOC_Os10g34310 LOC_Os10g34570 LOC_Os10g34710 LOC_Os10g37850 LOC_Os10g38040 LOC_Os10g38420 LOC_Os10g38820 LOC_Os10g38860 LOC_Os10g39044 LOC_Os10g41070
LOC_Os10g41670 LOC_Os10g41740 LOC_Os10g41850 LOC_Os10g42060 LOC_Os10g42500 LOC_Os10g42520 LOC_Os11g01010 LOC_Os11g01520 LOC_Os11g01720 LOC_Os11g02020 LOC_Os11g02510 LOC_Os11g02600 LOC_Os11g03080 LOC_Os11g03120 LOC_Os11g03130 LOC_Os11g03180 LOC_Os11g04050 LOC_Os11g04440 LOC_Os11g04750 LOC_Os11g05400 LOC_Os11g05730 LOC_Os11g06930 LOC_Os11g07500 LOC_Os11g07620 LOC_Os11g08140
LOC_Os11g08230 LOC_Os11g08240 LOC_Os11g08420 LOC_Os11g09140 LOC_Os11g10850 LOC_Os11g11180 LOC_Os11g12590 LOC_Os11g12800 LOC_Os11g13694 LOC_Os11g14170 LOC_Os11g14500 LOC_Os11g14690 LOC_Os11g14990 LOC_Os11g15000 LOC_Os11g15570 LOC_Os11g15610 LOC_Os11g19540 LOC_Os11g19660 LOC_Os11g22230 LOC_Os11g22760 LOC_Os11g24360 LOC_Os11g25290 LOC_Os11g25360 LOC_Os11g26210 LOC_Os11g26420
LOC_Os11g28210 LOC_Os11g29190 LOC_Os11g29330 LOC_Os11g29800 LOC_Os11g30000 LOC_Os11g31200 LOC_Os11g32620 LOC_Os11g32870 LOC_Os11g34010 LOC_Os11g34750 LOC_Os11g36430 LOC_Os11g36440 LOC_Os11g36460 LOC_Os11g36570 LOC_Os11g37080 LOC_Os11g37190 LOC_Os11g37400 LOC_Os11g38150 LOC_Os11g39060 LOC_Os11g40500 LOC_Os11g42060 LOC_Os11g42450 LOC_Os11g43740 LOC_Os11g46180 LOC_Os11g47260
LOC_Os11g47494 LOC_Os12g01574 LOC_Os12g02520 LOC_Os12g02790 LOC_Os12g02950 LOC_Os12g03800 LOC_Os12g04160 LOC_Os12g04660 LOC_Os12g04710 LOC_Os12g04740 LOC_Os12g04860 LOC_Os12g04880 LOC_Os12g05370 LOC_Os12g05394 LOC_Os12g05660 LOC_Os12g06120 LOC_Os12g06800 LOC_Os12g07010 LOC_Os12g07200 LOC_Os12g07240 LOC_Os12g07680 LOC_Os12g07810 LOC_Os12g07870 LOC_Os12g08010 LOC_Os12g08390
LOC_Os12g08720 LOC_Os12g08820 LOC_Os12g09280 LOC_Os12g09290 LOC_Os12g09600 LOC_Os12g09680 LOC_Os12g11440 LOC_Os12g12360 LOC_Os12g13460 LOC_Os12g13530 LOC_Os12g13810 LOC_Os12g14120 LOC_Os12g14960 LOC_Os12g15560 LOC_Os12g18670 LOC_Os12g19230 LOC_Os12g19810 LOC_Os12g21500 LOC_Os12g21798 LOC_Os12g21810 LOC_Os12g22670 LOC_Os12g23190 LOC_Os12g23260 LOC_Os12g23830 LOC_Os12g24240
LOC_Os12g24270 LOC_Os12g25120 LOC_Os12g25190 LOC_Os12g25350 LOC_Os12g26370 LOC_Os12g26680 LOC_Os12g27060 LOC_Os12g27280 LOC_Os12g29480 LOC_Os12g29660 LOC_Os12g29670 LOC_Os12g30550 LOC_Os12g30555 LOC_Os12g30730 LOC_Os12g32210 LOC_Os12g32800 LOC_Os12g32930 LOC_Os12g33670 LOC_Os12g34796 LOC_Os12g35390 LOC_Os12g35490 LOC_Os12g36640 LOC_Os12g36660 LOC_Os12g37090 LOC_Os12g38860
LOC_Os12g38880 LOC_Os12g39620 LOC_Os12g41150 LOC_Os12g41634 LOC_Os12g43290 LOC_Os12g43300 LOC_Os12g43730

Targets with a motif in a conserved element (2528):
ChrSy.fgenesh.gene.28, ChrSy.fgenesh.gene.8, ChrUn.fgenesh.gene.27, ChrUn.fgenesh.gene.68, ChrUn.fgenesh.gene.73, ChrUn.fgenesh.gene.86, ChrUn.fgenesh.gene.91, ChrUn.fgenesh.gene.94, LOC_Os01g02860, LOC_Os01g02940, LOC_Os01g03020, LOC_Os01g03070, LOC_Os01g03510, LOC_Os01g03530, LOC_Os01g03650, LOC_Os01g03660, LOC_Os01g03940, LOC_Os01g04320, LOC_Os01g04630, LOC_Os01g04730, LOC_Os01g04860, LOC_Os01g05140, LOC_Os01g05550, LOC_Os01g05585, LOC_Os01g05590,
LOC_Os01g05850, LOC_Os01g05860, LOC_Os01g06000, LOC_Os01g06550, LOC_Os01g07000, LOC_Os01g07080, LOC_Os01g07320, LOC_Os01g07340, LOC_Os01g07490, LOC_Os01g07590, LOC_Os01g07610, LOC_Os01g07870, LOC_Os01g07880, LOC_Os01g08150, LOC_Os01g08280, LOC_Os01g08310, LOC_Os01g08510, LOC_Os01g08580, LOC_Os01g08760, LOC_Os01g08790, LOC_Os01g08960, LOC_Os01g09246, LOC_Os01g09460, LOC_Os01g09500, LOC_Os01g09510,
LOC_Os01g09560, LOC_Os01g09830, LOC_Os01g10010, LOC_Os01g10240, LOC_Os01g10320, LOC_Os01g10340, LOC_Os01g10350, LOC_Os01g10760, LOC_Os01g11590, LOC_Os01g11780, LOC_Os01g12140, LOC_Os01g12270, LOC_Os01g12470, LOC_Os01g12540, LOC_Os01g12550, LOC_Os01g12800, LOC_Os01g12840, LOC_Os01g12880, LOC_Os01g12940, LOC_Os01g13080, LOC_Os01g13150, LOC_Os01g13460, LOC_Os01g13720, LOC_Os01g13730, LOC_Os01g14070,
LOC_Os01g14130, LOC_Os01g14320, LOC_Os01g14410, LOC_Os01g14440, LOC_Os01g14850, LOC_Os01g14960, LOC_Os01g15260, LOC_Os01g16100, LOC_Os01g16230, LOC_Os01g16340, LOC_Os01g16470, LOC_Os01g16510, LOC_Os01g16640, LOC_Os01g16900, LOC_Os01g16910, LOC_Os01g16930, LOC_Os01g17000, LOC_Os01g17010, LOC_Os01g17065, LOC_Os01g18060, LOC_Os01g18070, LOC_Os01g18790, LOC_Os01g18880, LOC_Os01g19390, LOC_Os01g19470,
LOC_Os01g19990, LOC_Os01g20800, LOC_Os01g20860, LOC_Os01g21520, LOC_Os01g21590, LOC_Os01g21850, LOC_Os01g21870, LOC_Os01g21940, LOC_Os01g21990, LOC_Os01g22030, LOC_Os01g24590, LOC_Os01g25610, LOC_Os01g26070, LOC_Os01g26100, LOC_Os01g27050, LOC_Os01g27530, LOC_Os01g27880, LOC_Os01g28980, LOC_Os01g29488, LOC_Os01g29790, LOC_Os01g29804, LOC_Os01g29850, LOC_Os01g31810, LOC_Os01g32140, LOC_Os01g32630,
LOC_Os01g32710, LOC_Os01g33060, LOC_Os01g33500, LOC_Os01g34260, LOC_Os01g34330, LOC_Os01g34390, LOC_Os01g34600, LOC_Os01g34690, LOC_Os01g35840, LOC_Os01g36390, LOC_Os01g36600, LOC_Os01g36610, LOC_Os01g36690, LOC_Os01g36840, LOC_Os01g36940, LOC_Os01g36950, LOC_Os01g37800, LOC_Os01g37850, LOC_Os01g37920, LOC_Os01g38030, LOC_Os01g38510, LOC_Os01g38660, LOC_Os01g39134, LOC_Os01g39870, LOC_Os01g40050,
LOC_Os01g40620, LOC_Os01g40640, LOC_Os01g40670, LOC_Os01g40940, LOC_Os01g40950, LOC_Os01g41600, LOC_Os01g42040, LOC_Os01g42140, LOC_Os01g42370, LOC_Os01g42470, LOC_Os01g42490, LOC_Os01g42510, LOC_Os01g42960, LOC_Os01g42990, LOC_Os01g43030, LOC_Os01g43260, LOC_Os01g43390, LOC_Os01g43510, LOC_Os01g43540, LOC_Os01g43630, LOC_Os01g44250, LOC_Os01g44310, LOC_Os01g45200, LOC_Os01g45350, LOC_Os01g45730,
LOC_Os01g45780, LOC_Os01g46090, LOC_Os01g46250, LOC_Os01g46380, LOC_Os01g46710, LOC_Os01g46870, LOC_Os01g47100, LOC_Os01g47270, LOC_Os01g47290, LOC_Os01g47360, LOC_Os01g47480, LOC_Os01g47620, LOC_Os01g47630, LOC_Os01g47660, LOC_Os01g47710, LOC_Os01g48140, LOC_Os01g48190, LOC_Os01g48280, LOC_Os01g48370, LOC_Os01g48380, LOC_Os01g48490, LOC_Os01g48500, LOC_Os01g48770, LOC_Os01g48810, LOC_Os01g48990,
LOC_Os01g49010, LOC_Os01g49290, LOC_Os01g49330, LOC_Os01g49340, LOC_Os01g49440, LOC_Os01g49460, LOC_Os01g49490, LOC_Os01g49930, LOC_Os01g50032, LOC_Os01g50430, LOC_Os01g51230, LOC_Os01g51290, LOC_Os01g51320, LOC_Os01g51410, LOC_Os01g51530, LOC_Os01g51620, LOC_Os01g51634, LOC_Os01g52060, LOC_Os01g52200, LOC_Os01g52214, LOC_Os01g52250, LOC_Os01g53060, LOC_Os01g53070, LOC_Os01g53190, LOC_Os01g53240,
LOC_Os01g53440, LOC_Os01g53460, LOC_Os01g53500, LOC_Os01g53610, LOC_Os01g53810, LOC_Os01g53840, LOC_Os01g54100, LOC_Os01g54300, LOC_Os01g54340, LOC_Os01g54600, LOC_Os01g54880, LOC_Os01g54890, LOC_Os01g54900, LOC_Os01g54910, LOC_Os01g55020, LOC_Os01g55090, LOC_Os01g55220, LOC_Os01g55410, LOC_Os01g55510, LOC_Os01g55580, LOC_Os01g55590, LOC_Os01g55799, LOC_Os01g55890, LOC_Os01g55900, LOC_Os01g55960,
LOC_Os01g55974, LOC_Os01g56130, LOC_Os01g56140, LOC_Os01g56420, LOC_Os01g56630, LOC_Os01g56640, LOC_Os01g56670, LOC_Os01g56680, LOC_Os01g56810, LOC_Os01g56870, LOC_Os01g56990, LOC_Os01g57620, LOC_Os01g57630, LOC_Os01g57650, LOC_Os01g57900, LOC_Os01g57910, LOC_Os01g58080, LOC_Os01g58230, LOC_Os01g58500, LOC_Os01g58510, LOC_Os01g58670, LOC_Os01g58750, LOC_Os01g58754, LOC_Os01g58870, LOC_Os01g59060,
LOC_Os01g59070, LOC_Os01g59090, LOC_Os01g59320, LOC_Os01g59340, LOC_Os01g59350, LOC_Os01g59510, LOC_Os01g60050, LOC_Os01g60180, LOC_Os01g60190, LOC_Os01g60650, LOC_Os01g61010, LOC_Os01g61210, LOC_Os01g61240, LOC_Os01g61320, LOC_Os01g61350, LOC_Os01g61370, LOC_Os01g61530, LOC_Os01g61630, LOC_Os01g61700, LOC_Os01g61830, LOC_Os01g62120, LOC_Os01g62210, LOC_Os01g62480, LOC_Os01g62820, LOC_Os01g63160,
LOC_Os01g63500, LOC_Os01g63720, LOC_Os01g63780, LOC_Os01g63790, LOC_Os01g63870, LOC_Os01g63910, LOC_Os01g63950, LOC_Os01g64680, LOC_Os01g64690, LOC_Os01g64970, LOC_Os01g65320, LOC_Os01g65330, LOC_Os01g65600, LOC_Os01g65610, LOC_Os01g66200, LOC_Os01g66230, LOC_Os01g66240, LOC_Os01g66330, LOC_Os01g66560, LOC_Os01g67134, LOC_Os01g67210, LOC_Os01g67550, LOC_Os01g67570, LOC_Os01g67720, LOC_Os01g67750,
LOC_Os01g67770, LOC_Os01g67860, LOC_Os01g67980, LOC_Os01g68320, LOC_Os01g68370, LOC_Os01g68440, LOC_Os01g68524, LOC_Os01g68545, LOC_Os01g68700, LOC_Os01g68710, LOC_Os01g68800, LOC_Os01g68940, LOC_Os01g68950, LOC_Os01g68960, LOC_Os01g69020, LOC_Os01g69060, LOC_Os01g69120, LOC_Os01g69980, LOC_Os01g70170, LOC_Os01g70270, LOC_Os01g70310, LOC_Os01g70330, LOC_Os01g70430, LOC_Os01g70470, LOC_Os01g70525,
LOC_Os01g70750, LOC_Os01g70990, LOC_Os01g72090, LOC_Os01g72220, LOC_Os01g72690, LOC_Os01g72890, LOC_Os01g73230, LOC_Os01g73234, LOC_Os01g73690, LOC_Os01g73750, LOC_Os01g73810, LOC_Os01g73950, LOC_Os01g74170, LOC_Os01g74610, LOC_Os02g01200, LOC_Os02g01230, LOC_Os02g01380, LOC_Os02g01760, LOC_Os02g01930, LOC_Os02g01970, LOC_Os02g01980, LOC_Os02g02030, LOC_Os02g02290, LOC_Os02g02350, LOC_Os02g02360,
LOC_Os02g02390, LOC_Os02g02570, LOC_Os02g02750, LOC_Os02g02840, LOC_Os02g02950, LOC_Os02g03000, LOC_Os02g03030, LOC_Os02g03140, LOC_Os02g03150, LOC_Os02g03190, LOC_Os02g03230, LOC_Os02g03250, LOC_Os02g03310, LOC_Os02g03410, LOC_Os02g03420, LOC_Os02g03575, LOC_Os02g03580, LOC_Os02g03620, LOC_Os02g03690, LOC_Os02g03880, LOC_Os02g04260, LOC_Os02g04270, LOC_Os02g04460, LOC_Os02g04550, LOC_Os02g04970,
LOC_Os02g05050, LOC_Os02g06260, LOC_Os02g06300, LOC_Os02g06340, LOC_Os02g06430, LOC_Os02g06440, LOC_Os02g06500, LOC_Os02g06510, LOC_Os02g06560, LOC_Os02g06880, LOC_Os02g07060, LOC_Os02g07240, LOC_Os02g07250, LOC_Os02g07350, LOC_Os02g07420, LOC_Os02g07450, LOC_Os02g07630, LOC_Os02g07730, LOC_Os02g07740, LOC_Os02g07770, LOC_Os02g07840, LOC_Os02g07850, LOC_Os02g08140, LOC_Os02g08180, LOC_Os02g08190,
LOC_Os02g08350, LOC_Os02g08520, LOC_Os02g09150, LOC_Os02g09530, LOC_Os02g09540, LOC_Os02g09590, LOC_Os02g09650, LOC_Os02g09690, LOC_Os02g09750, LOC_Os02g09800, LOC_Os02g09890, LOC_Os02g10150, LOC_Os02g10370, LOC_Os02g10380, LOC_Os02g10490, LOC_Os02g10540, LOC_Os02g10630, LOC_Os02g10900, LOC_Os02g10930, LOC_Os02g11020, LOC_Os02g11030, LOC_Os02g11850, LOC_Os02g11940, LOC_Os02g12290, LOC_Os02g12600,
LOC_Os02g12850, LOC_Os02g13330, LOC_Os02g13360, LOC_Os02g13770, LOC_Os02g13860, LOC_Os02g13900, LOC_Os02g14500, LOC_Os02g14710, LOC_Os02g14790, LOC_Os02g14860, LOC_Os02g14900, LOC_Os02g15640, LOC_Os02g15760, LOC_Os02g15850, LOC_Os02g16500, LOC_Os02g16560, LOC_Os02g16600, LOC_Os02g16670, LOC_Os02g16790, LOC_Os02g17370, LOC_Os02g17650, LOC_Os02g17850, LOC_Os02g17870, LOC_Os02g17990, LOC_Os02g18780,
LOC_Os02g19140, LOC_Os02g19170, LOC_Os02g19850, LOC_Os02g19860, LOC_Os02g20850, LOC_Os02g20970, LOC_Os02g21090, LOC_Os02g21640, LOC_Os02g21870, LOC_Os02g21925, LOC_Os02g22070, LOC_Os02g22640, LOC_Os02g22780, LOC_Os02g24030, LOC_Os02g24330, LOC_Os02g25080, LOC_Os02g25230, LOC_Os02g26260, LOC_Os02g26404, LOC_Os02g27100, LOC_Os02g27769, LOC_Os02g27790, LOC_Os02g28040, LOC_Os02g28460, LOC_Os02g28465,
LOC_Os02g29060, LOC_Os02g29400, LOC_Os02g30050, LOC_Os02g30100, LOC_Os02g30460, LOC_Os02g30550, LOC_Os02g30600, LOC_Os02g32460, LOC_Os02g32540, LOC_Os02g32570, LOC_Os02g32930, LOC_Os02g33140, LOC_Os02g33180, LOC_Os02g33460, LOC_Os02g33720, LOC_Os02g33850, LOC_Os02g33860, LOC_Os02g34260, LOC_Os02g34270, LOC_Os02g34350, LOC_Os02g34570, LOC_Os02g34730, LOC_Os02g35060, LOC_Os02g35110, LOC_Os02g35150,
LOC_Os02g35160, LOC_Os02g35170, LOC_Os02g35220, LOC_Os02g35530, LOC_Os02g35590, LOC_Os02g35600, LOC_Os02g35610, LOC_Os02g35630, LOC_Os02g35650, LOC_Os02g35890, LOC_Os02g36360, LOC_Os02g36530, LOC_Os02g36540, LOC_Os02g36820, LOC_Os02g36860, LOC_Os02g37010, LOC_Os02g37050, LOC_Os02g37610, LOC_Os02g37862, LOC_Os02g37880, LOC_Os02g38090, LOC_Os02g38340, LOC_Os02g38480, LOC_Os02g39155, LOC_Os02g39170,
LOC_Os02g39180, LOC_Os02g39280, LOC_Os02g39330, LOC_Os02g39350, LOC_Os02g39600, LOC_Os02g39730, LOC_Os02g39740, LOC_Os02g40040, LOC_Os02g40410, LOC_Os02g40420, LOC_Os02g40430, LOC_Os02g40830, LOC_Os02g41450, LOC_Os02g41590, LOC_Os02g42134, LOC_Os02g42200, LOC_Os02g42210, LOC_Os02g42470, LOC_Os02g42850, LOC_Os02g42920, LOC_Os02g43010, LOC_Os02g43220, LOC_Os02g43380, LOC_Os02g43480, LOC_Os02g43490,
LOC_Os02g43600, LOC_Os02g43810, LOC_Os02g43830, LOC_Os02g43870, LOC_Os02g44470, LOC_Os02g44480, LOC_Os02g44670, LOC_Os02g44900, LOC_Os02g45090, LOC_Os02g45130, LOC_Os02g45920, LOC_Os02g45930, LOC_Os02g46090, LOC_Os02g46120, LOC_Os02g46170, LOC_Os02g46320, LOC_Os02g46350, LOC_Os02g47040, LOC_Os02g47330, LOC_Os02g47360, LOC_Os02g47570, LOC_Os02g47650, LOC_Os02g47670, LOC_Os02g48122, LOC_Os02g48130,
LOC_Os02g48280, LOC_Os02g48340, LOC_Os02g48360, LOC_Os02g48470, LOC_Os02g48650, LOC_Os02g48660, LOC_Os02g48670, LOC_Os02g48690, LOC_Os02g48790, LOC_Os02g49260, LOC_Os02g49280, LOC_Os02g49360, LOC_Os02g49570, LOC_Os02g49630, LOC_Os02g49650, LOC_Os02g49660, LOC_Os02g49790, LOC_Os02g49810, LOC_Os02g49960, LOC_Os02g49992, LOC_Os02g50000, LOC_Os02g50210, LOC_Os02g50290, LOC_Os02g50370, LOC_Os02g50374,
LOC_Os02g50570, LOC_Os02g50760, LOC_Os02g51050, LOC_Os02g51100, LOC_Os02g51280, LOC_Os02g51400, LOC_Os02g51570, LOC_Os02g51700, LOC_Os02g51740, LOC_Os02g52030, LOC_Os02g52260, LOC_Os02g52305, LOC_Os02g52380, LOC_Os02g52540, LOC_Os02g52640, LOC_Os02g52770, LOC_Os02g52880, LOC_Os02g52900, LOC_Os02g53110, LOC_Os02g53130, LOC_Os02g53230, LOC_Os02g53620, LOC_Os02g53790, LOC_Os02g53880, LOC_Os02g53950,
LOC_Os02g54580, LOC_Os02g54690, LOC_Os02g54710, LOC_Os02g55110, LOC_Os02g55140, LOC_Os02g55160, LOC_Os02g55170, LOC_Os02g55250, LOC_Os02g55270, LOC_Os02g55570, LOC_Os02g55910, LOC_Os02g55940, LOC_Os02g55950, LOC_Os02g56014, LOC_Os02g56020, LOC_Os02g56110, LOC_Os02g56160, LOC_Os02g56180, LOC_Os02g56210, LOC_Os02g56219, LOC_Os02g56260, LOC_Os02g56540, LOC_Os02g56690, LOC_Os02g56740, LOC_Os02g56950,
LOC_Os02g56960, LOC_Os02g57020, LOC_Os02g57030, LOC_Os02g57050, LOC_Os02g57170, LOC_Os02g57180, LOC_Os02g57210, LOC_Os02g57340, LOC_Os02g57460, LOC_Os02g57470, LOC_Os02g57500, LOC_Os02g57510, LOC_Os02g57580, LOC_Os02g57980, LOC_Os02g57990, LOC_Os02g58010, LOC_Os02g58090, LOC_Os02g58200, LOC_Os02g58530, LOC_Os02g58580, LOC_Os02g58590, LOC_Os03g01100, LOC_Os03g01180, LOC_Os03g01210, LOC_Os03g01330,
LOC_Os03g01530, LOC_Os03g01770, LOC_Os03g01830, LOC_Os03g01960, LOC_Os03g02310, LOC_Os03g02390, LOC_Os03g02400, LOC_Os03g02410, LOC_Os03g02480, LOC_Os03g02540, LOC_Os03g02544, LOC_Os03g02730, LOC_Os03g02970, LOC_Os03g03020, LOC_Os03g03270, LOC_Os03g03610, LOC_Os03g03710, LOC_Os03g03730, LOC_Os03g03949, LOC_Os03g04169, LOC_Os03g04260, LOC_Os03g04300, LOC_Os03g04420, LOC_Os03g04560, LOC_Os03g04750,
LOC_Os03g04770, LOC_Os03g04940, LOC_Os03g04990, LOC_Os03g05100, LOC_Os03g05160, LOC_Os03g05420, LOC_Os03g05430, LOC_Os03g05450, LOC_Os03g05460, LOC_Os03g05520, LOC_Os03g05630, LOC_Os03g05680, LOC_Os03g05800, LOC_Os03g05820, LOC_Os03g06060, LOC_Os03g06139, LOC_Os03g06200, LOC_Os03g06210, LOC_Os03g06340, LOC_Os03g06700, LOC_Os03g06810, LOC_Os03g06900, LOC_Os03g07110, LOC_Os03g07340, LOC_Os03g07350

Family: ERF
